Pathway: Non-homologous end-joining - Rhodococcus oxybenzonivorans
KEGG pathway roz03450
Organism: Rhodococcus oxybenzonivorans (Prokaryotes > Bacteria > Actinomycetota > Rhodococcus)
The steps and any description are KEGG's general ones. This genome's genes are matched to them by orthology.
Only part of this genome's gene assignments is listed here.
Class: Genetic Information Processing > Replication and repair

Nonhomologous end joining (NHEJ) eliminates DNA double-strand breaks (DSBs) by direct ligation. NHEJ involves binding of the KU heterodimer to double-stranded DNA ends, recruitment of DNA-PKcs (MRX complex in yeast), processing of ends, and recruitment of the DNA ligase IV (LIG4)-XRCC4 complex, which brings about ligation. A recent study shows that bacteria accomplish NHEJ using just two proteins (Ku and DNA ligase), whereas eukaryotes require many factors. NHEJ repairs DSBs at all stages of the cell cycle, bringing about the ligation of two DNA DSBs without the need for sequence homology, and so is error-prone.

Genes:
- CBI38_06865: ATP-dependent DNA ligase [K01971; EC 6.5.1.1]
- CBI38_14980: DNA ligase [K01971; EC 6.5.1.1]
- CBI38_31175: DNA ligase [K01971; EC 6.5.1.1]
- CBI38_32510: DNA ligase [K01971; EC 6.5.1.1]
- CBI38_33535: DNA ligase [K01971; EC 6.5.1.1]
- CBI38_36905: DNA ligase [K01971; EC 6.5.1.1]
